A KEGG organism pathway
Organism: Phalacrocorax aristotelis (European shag) (Eukaryotes > Animals > Birds > other Neoaves)
The steps and any description are KEGG's general ones. This genome's genes are matched to them by orthology.
Only part of this genome's gene assignments is listed here.

Interactions and regulation (reference wiring, genes placed by orthology):
- Key: -> activation, -| inhibition, => induced expression, =| repressed expression, --- binding, -+- dissociation, ..> indirect effect, -/- lost interaction, ... state change.
- BMP4/BMP6 -> BMPR1A/BMPR1B
- BMPR1A/BMPR1B -> SMAD1/SMAD5 (phosphorylation)
- BMPR1A/BMPR1B --- BMPR2/ACVR2A; the complex of HJV + NEO1
- the complex of Fe3+ + TF -> TFRC
- Fe3+ --- TF
- NEO1 --- HJV
- RGMA --- BMPR1A/BMPR1B
- SMAD1/SMAD5 -> SMAD4/142048453 [SMAD4]
- GREM2/GREM1 -| BMP4 group (BMP4, BMP5, BMP6, BMP7, BMP8A, GDF5, GDF6, GDF7, AMH)
- BMP4 group -> BMPR2/AMHR2
- NBL1 -| BMP4 group
- CHRD -| BMP4 group
- BMP4 -> BMPR1A/BMPR1B
- NOG/142062821 [NOG] -| BMP4 group
- BAMBI -| BMPR1A/BMPR1B
- the complex of SMAD4/142048453 [SMAD4] + SMAD1/SMAD5 => ID2/ID3/ID4
- MAPK1 -| SMAD1/SMAD5; SMAD3/142049898 [SMAD2]
- SMAD3/142049898 [SMAD2] -> SMAD4/142048453 [SMAD4]
- TMEM53 -| SMAD1/SMAD5
- THBS1 -| LTBP1
- LTBP1 -| TGFB2/TGFB3
- TGFB2/TGFB3 -> TGFBR2/142057271 [TGFBR2]
- TGFBR2/142057271 [TGFBR2] -> RHOA; PPP2CB/PPP2CA
- PPP2CB/PPP2CA -> RPS6KB2/RPS6KB1 (dephosphorylation)
- RHOA -> ROCK1
- DCN -| TGFB2/TGFB3
- IFNG -> SMAD6/142048275 [SMAD6] (indirect effect)
- SMAD6/142048275 [SMAD6] -| SMAD3/142049898 [SMAD2]; SMAD1/SMAD5
- BAMBI -| TGFBR1
- TGFBR1 -> SMAD3/142049898 [SMAD2] (phosphorylation)
- ZFYVE16/ZFYVE9 -+- SMAD3/142049898 [SMAD2]
- the complex of SMAD4/142048453 [SMAD4] + SMAD3/142049898 [SMAD2] -> the complex of TFDP1 + E2F5/E2F4 + RBL1
- the complex of TFDP1 + E2F5/E2F4 + RBL1 =| MYC
- the complex of SKP1 + CUL1 + RBX1 -| SMAD3/142049898 [SMAD2]
- SKI --- the complex of NCOR1 + SKIL + HDAC2/HDAC1 + SIN3A
- the complex of SKI + NCOR1 + SKIL + HDAC2/HDAC1 + SIN3A -| SMAD4/142048453 [SMAD4]
- FMOD -| TGFB2/TGFB3
- LRRC32/NRROS/142063156 [LRRC32] -> TGFB2/TGFB3 (binding/association)
- TGIF2 -| SMAD3/142049898 [SMAD2]
- FST/142049336 [FST] -| INHBA/142048715 [INHBC]/142048585 [INHBE]
- INHBA/142048715 [INHBC]/142048585 [INHBE] -> ACVR2A/ACVR2B
- INHBA/142048715 [INHBC]/142048585 [INHBE] -| TGFB2/TGFB3; NODAL
- NODAL -> ACVR2A/ACVR2B
- 142055809 [LEFTY] -| TGFB2/TGFB3; NODAL
- BAMBI -| ACVR1B
- ACVR1B -> SMAD3/142049898 [SMAD2] (phosphorylation)
- ACVR1B/ACVR1C -> SMAD3/142049898 [SMAD2] (phosphorylation)
- the complex of SMAD4/142048453 [SMAD4] + SMAD3/142049898 [SMAD2] => PITX2

Genes:
- SKP1 (142061608): S-phase kinase-associated protein 1 [K03094]
- CUL1 (142052917): cullin 1 [K03347]
- RBX1 (142049877): E3 ubiquitin-protein ligase RBX1 [K03868; EC 2.3.2.32]
- MAPK1 (142065014): mitogen-activated protein kinase 1/3 [K04371; EC 2.7.11.24]
- MYC (142053742): Myc proto-oncogene protein [K04377]
- PPP2CB (142055969): serine/threonine-protein phosphatase 2A catalytic subunit [K04382; EC 3.1.3.16]
- PPP2CA (142061607): serine/threonine-protein phosphatase 2A catalytic subunit [K04382; EC 3.1.3.16]
- TGFBR2 (142052738): TGF-beta receptor type-2 [K04388; EC 2.7.11.30]
- 142057271: TGF-beta receptor type-2 [K04388; EC 2.7.11.30]
- EP300 (142049887): E1A/CREB-binding protein [K04498; EC 2.3.1.48]
- CREBBP (142062882): E1A/CREB-binding protein [K04498; EC 2.3.1.48]
- 142049898: mothers against decapentaplegic homolog 2 [K04500]
- 142048453: mothers against decapentaplegic homolog 4 [K04501]
- SMAD4 (142049807): mothers against decapentaplegic homolog 4 [K04501]
- RHOA (142058648): Ras homolog gene family, member A [K04513]
- ROCK1 (142053328): Rho-associated protein kinase 1 [K04514; EC 2.7.11.39]
- NCOR1 (142066300): nuclear receptor co-repressor 1 [K04650]
- CHRD (142059894): chordin [K04657]
- 142062821: noggin [K04658]
- NOG (142065343): noggin [K04658]
- DCN (142051525): decorin [K04660]
- 142049336: follistatin [K04661]
- FST (142050350): follistatin [K04661]
- BMP4 (142062192): bone morphogenetic protein 4 [K04662]
- BMP5 (142054440): bone morphogenetic protein 5 [K04663]
- GDF5 (142064050): growth differentiation factor 5 [K04664]
- AMH (142049361): anti-mullerian hormone [K04665]
- NODAL (142048015): nodal [K04666]
- INHBA (142052899): inhibin beta A chain [K04667]
- 142055809: left-right determination factor [K04668]
- ACVR2A (142057203): activin receptor type-2A [K04670; EC 2.7.11.30]
- BMPR2 (142057543): bone morphogenetic protein receptor type-2 [K04671; EC 2.7.11.30]
- AMHR2 (142048523): anti-mullerian hormone receptor type-2 [K04672; EC 2.7.11.30]
- BMPR1A (142064598): bone morphogenetic protein receptor type-1A [K04673; EC 2.7.11.30]
- TGFBR1 (142052939): TGF-beta receptor type-1 [K04674; EC 2.7.11.30]
- SMAD1 (142056144): mothers against decapentaplegic homolog 1 [K04676]
- 142048275: mothers against decapentaplegic homolog 6 [K04677]
- SMAD6 (142060499): mothers against decapentaplegic homolog 6 [K04677]
- ZFYVE16 (142050771): MAD, mothers against decapentaplegic interacting protein [K04679]
- ZFYVE9 (142059157): MAD, mothers against decapentaplegic interacting protein [K04679]
- RBL1 (142063950): retinoblastoma-like protein 1 [K04681]
- E2F5 (142053534): transcription factor E2F4/5 [K04682]
- E2F4 (142061183): transcription factor E2F4/5 [K04682]
- TFDP1 (142056541): transcription factor Dp-1 [K04683]
- SP1 (142048688): transcription factor Sp1 [K04684]
- PITX2 (142056207): paired-like homeodomain transcription factor 2 [K04686]
- IFNG (142048853): interferon gamma [K04687]
- RPS6KB2 (142057052): ribosomal protein S6 kinase beta [K04688; EC 2.7.11.1]
- RPS6KB1 (142066205): ribosomal protein S6 kinase beta [K04688; EC 2.7.11.1]
- HDAC2 (142054659): histone deacetylase 1/2 [K06067; EC 3.5.1.98]
- HDAC1 (142066959): histone deacetylase 1/2 [K06067; EC 3.5.1.98]
- TFRC (142059840): transferrin receptor [K06503]
- NEO1 (142060130): neogenin [K06766]
- FBN1 (142060331): fibrillin 1 [K06825]
- FMOD (142067167): fibromodulin [K08121]
- BAMBI (142052446): BMP and activin membrane-bound inhibitor [K10162]
- SIN3A (142060178): paired amphipathic helix protein Sin3a [K11644]
- TGFB2 (142055222): transforming growth factor beta-2 [K13376]
- TGFB3 (142061902): transforming growth factor beta-3 [K13377]
- ACVR1B (142048511): activin receptor type-1B [K13567; EC 2.7.11.30]
- ACVR1C (142057169): activin receptor type-1C [K13568; EC 2.7.11.30]
- BMPR1B (142056289): bone morphogenetic protein receptor type-1B [K13578; EC 2.7.11.30]
- ACVR2B (142052364): activin receptor type-2B [K13596; EC 2.7.11.30]
- TF (142060038): transferrin [K14736]
- BMP6 (142053027): bone morphogenetic protein 6 [K16620]
- BMP7 (142064116): bone morphogenetic protein 7 [K16621]
- BMP8A (142066760): bone morphogenetic protein 8 [K16622]
- SMAD5 (142061578): mothers against decapentaplegic homolog 5 [K16790]
- THBS1 (142061772): thrombospondin 1 [K16857]
- ID2 (142054377): DNA-binding protein inhibitor ID2 [K17693]
- ID3 (142066973): DNA-binding protein inhibitor ID3 [K17694]
- ID4 (142052975): DNA-binding protein inhibitor ID4 [K17695]
- SKIL (142059639): Ski-like protein [K18499]
- TGIF2 (142064003): homeobox protein TGIF2 [K19553]
- NBL1 (142066487): neuroblastoma suppressor of tumorigenicity 1 [K19558]
- LTBP1 (142055369): latent transforming growth factor beta binding protein 1 [K19559]
- GDF6 (142053593): growth differentiation factor 6 [K20012]
- GDF7 (142054314): growth differentiation factor 7 [K20013]
- 142048715: inhibin beta C chain [K22688]
- 142048585: inhibin beta E chain [K22689]
- RGMA (142060427): repulsive guidance molecule A [K23096]
- HJV (142048212): hemojuvelin [K23100]
- GREM2 (142055438): gremlin [K23318]
- GREM1 (142061782): gremlin [K23318]
- SMAD3 (142060500): mothers against decapentaplegic homolog 3 [K23605]
- 142063156: transforming growth factor beta activator LRRC32 [K26316]
- LRRC32 (142066520): transforming growth factor beta activator LRRC32 [K26316]
- NRROS (142060043): transforming growth factor beta activator LRRC33 [K26317]
- SKI (142066619): Ski oncogene [K26503]
- TMEM53 (142059240): transmembrane protein 53 [K28359]

The pathway described above: TGF-beta signaling pathway - Phalacrocorax aristotelis (European shag)
KEGG pathway parx04350
Class: Environmental Information Processing > Signal transduction

The transforming growth factor-beta (TGF-beta) family members, which include TGF-betas, activins and bone morphogenetic proteins (BMPs), are structurally related secreted cytokines found in species ranging from worms and insects to mammals. A wide spectrum of cellular functions such as proliferation, apoptosis, differentiation and migration are regulated by TGF-beta family members. TGF-beta family member binds to the Type II receptor and recruits Type I, whereby Type II receptor phosphorylates and activates Type I. The Type I receptor, in turn, phosphorylates receptor-activated Smads ( R-Smads: Smad1, Smad2, Smad3, Smad5, and Smad8). Once phosphorylated, R-Smads associate with the co-mediator Smad, Smad4, and the heteromeric complex then translocates into the nucleus. In the nucleus, Smad complexes activate specific genes through cooperative interactions with other DNA-binding and coactivator (or co-repressor) proteins.
